Organism: Mus musculus (translated from human by orthology)

Regulation collected from pathway and interaction resources:
- Signalling regulators without a cited paper, each activates [this gene product]: Tbc1d15 [KEGG]

Target: Rab7b
Identifier: Q8VEA8
Protein name: Ras-related protein Rab-7b